Isopentenyl diphosphate biosynthesis via DXP pathway in Lacipirellula parvula

Class: Isoprenoid biosynthesis. Proteins placed by automatic annotation (unreviewed entries).

Sub-pathway: isopentenyl diphosphate from 1-deoxy-D-xylulose 5-phosphate
Step 1 of 6: 1-deoxy-D-xylulose-5-phosphate reductoisomerase (EC 1.1.1.267). Genes: dxr (PLANPX_5730, A0A5K7XI44)
  2-C-methyl-D-erythritol 4-phosphate + NADP(+) = 1-deoxy-D-xylulose 5-phosphate + NADPH + H(+) [RHEA:13717]
Step 2 of 6: 2-C-methyl-D-erythritol 4-phosphate cytidylyltransferase (EC 2.7.7.60). Genes: ispD (PLANPX_1743, A0A5K7XBB3)
  2-C-methyl-D-erythritol 4-phosphate + CTP + H(+) = 4-CDP-2-C-methyl-D-erythritol + diphosphate [RHEA:13429]
Step 3 of 6: 4-(cytidine 5'-diphospho)-2-C-methyl-D-erythritol kinase (EC 2.7.1.148). Genes: ispE (PLANPX_1055, A0A5K7XAK6)
  4-CDP-2-C-methyl-D-erythritol + ATP = 4-CDP-2-C-methyl-D-erythritol 2-phosphate + ADP + H(+) [RHEA:18437]
Step 4 of 6: 2-C-methyl-D-erythritol 2,4-cyclodiphosphate synthase (EC 4.6.1.12). Genes: PLANPX_5061 (A0A5K7XPS2)
  4-CDP-2-C-methyl-D-erythritol 2-phosphate = 2-C-methyl-D-erythritol 2,4-cyclic diphosphate + CMP [RHEA:23864]
Step 5 of 6: (E)-4-hydroxy-3-methylbut-2-enyl-diphosphate synthase (flavodoxin) (EC 1.17.7.3). Genes: ispG (PLANPX_2351, A0A5K7XIL3)
  (2E)-4-hydroxy-3-methylbut-2-enyl diphosphate + oxidized [flavodoxin] + H2O + 2 H(+) = 2-C-methyl-D-erythritol 2,4-cyclic diphosphate + reduced [flavodoxin] [RHEA:43604]
Step 6 of 6: 4-hydroxy-3-methylbut-2-enyl diphosphate reductase (EC 1.17.7.4). Genes: ispH (PLANPX_4574, A0A5K7XG18)
  isopentenyl diphosphate + 2 oxidized [2Fe-2S]-[ferredoxin] + H2O = (2E)-4-hydroxy-3-methylbut-2-enyl diphosphate + 2 reduced [2Fe-2S]-[ferredoxin] + 2 H(+) [RHEA:24488]
  dimethylallyl diphosphate + 2 oxidized [2Fe-2S]-[ferredoxin] + H2O = (2E)-4-hydroxy-3-methylbut-2-enyl diphosphate + 2 reduced [2Fe-2S]-[ferredoxin] + 2 H(+) [RHEA:24825]
